One subsystem of KBase model GCF_000404225.1, a genome-scale metabolic model of Candidatus Methanomassiliicoccus intestinalis Issoire-Mx1: 3 reactions and 1 gene.
The model file names no subsystems; reactions are grouped by the subsystem or pathway that their identifiers have in BiGG, VMH, KEGG or MetaCyc, so a group may be only a fragment of its pathway.

1. NADH dehydrogenase (menaquinone-8 & 0 protons), EC 1.6.5.3
   NADH + H+ + Menaquinone 8 => NAD + Menaquinol 8  (cytosol)
   Genes: H729_RS02025

2. quinone reductase, EC 1.6.5.2, 1.6.5.3
   NADH + H+ + 2-Demethylmenaquinone 8 => NAD + 2-Demethylmenaquinol 8  (cytosol)
   Genes: H729_RS02025

3. Hydrogenase (Demethylmenaquinone-8: 2 protons), EC 1.18.99.1
   2 H+ [extracellular space] + 2-Demethylmenaquinol 8 [cytosol] => 2 H+ [cytosol] + H2 [cytosol] + 2-Demethylmenaquinone 8 [cytosol]

Subsystem: Oxidative Phosphorylation